One subsystem of EMBL GEMs Pseudaminobacter manganicus JH 7, a genome-scale metabolic model of Pseudaminobacter manganicus JH 7: 5 reactions and 5 genes.
The model file names no subsystems; reactions are grouped by the subsystem or pathway that their identifiers have in BiGG, VMH, KEGG or MetaCyc, so a group may be only a fragment of its pathway.

- CoA + H2O -> 2 H+ + Pantetheine 4'-phosphate + Adenosine 3',5'-bisphosphate in the cytosol. Acyl Carrier Protein Synthase (EC 3.6.1.-), encoded by WP_080918381.1.
- FADH2 + H+ + 5,10-Methylenetetrahydrofolate -> 5-Methyltetrahydrofolate + FAD in the cytosol. 5,10-methylenetetrahydrofolate reductase (FADH2) (EC 1.7.99.5), encoded by WP_080917748.1.
- D-4'-Phosphopantothenate + CTP + L-Cysteine -> N-((R)-4-Phosphopantothenoyl)-L-cysteine + CDP + H+ + Phosphate in the cytosol. Phosphopantothenate-cysteine ligase (EC 6.3.2.5), encoded by WP_080919085.1.
- 2 S-Adenosyl-L-methionine + Coproporphyrinogen III + 2 NADPH + 2 Ferredoxin (oxidized form 4:2) -> 2 CO2 + 2 5'-Deoxyadenosine + 2 H+ + 2 L-Methionine + 2 NADP+ + Protoporphyrinogen IX + 2 Ferredoxin (reduced form 4:2) in the cytosol. Oxygen Independent coproporphyrinogen-III oxidase, encoded by WP_080920397.1.
- 2-C-methyl-D-erythritol 2,4-cyclodiphosphate + H+ + Ferredoxin (reduced form 4:2) -> 1-hydroxy-2-methyl-2-(E)-butenyl 4-diphosphate + H2O + Ferredoxin (oxidized form 4:2) in the cytosol. 2C-methyl-D-erythritol 2,4 cyclodiphosphate dehydratase, encoded by WP_080919062.1.

Genes: WP_080918381.1, WP_080920397.1, WP_080919062.1, WP_080917748.1, WP_080919085.1

Subsystem: Vitamins and Cofactor Biosynthesis